Pathway: O-Antigen nucleotide sugar biosynthesis - Streptomyces fungicidicus
KEGG pathway sfug00541
Organism: Streptomyces fungicidicus (Prokaryotes > Bacteria > Actinomycetota > Streptomyces)
Genes are placed on KEGG's reference pathway by orthology. The organism may not use every step.
Class: Metabolism > Glycan biosynthesis and metabolism

The O-antigen is a repetitive glycan polymer with a repeat unit of two to six sugar residues, and comprises the outermost and immunogenic domain of the lipopolysaccharide (map00540). Most of the sugar residues are derived from nucleotide sugars and the genes for their biosynthesis seem to be well conserved among Gram-negative bacterial species. They include UDP-sugars synthesized from Glc-1P via UDP-Glc or from GlcNAc-1P via UDP-GlcNAc, GDP-sugars synthesized from Fru-6P via GDP-Man, and dTDP-sugars and CDP-sugars synthesized from Glc-1P via dTDP-Glc and CDP-Glc, respectively. CMP-sugars are also synthesized from UDP-GlcNAc. The O-antigen nucleotide sugar biosynthesis genes often form gene clusters with glycosyltransferase genes and other processing genes such as for translocation and polymerization.

[dTDP-L-Rha biosynthesis, Glc-1P => dTDP-L-Rha (module M00793, complete in this genome)]
1) D-Glucose 1-phosphate => dTDP-glucose. dTTP + D-Glucose 1-phosphate <=> Diphosphate + dTDP-glucose (R02328, EC 2.7.7.24). Catalysed by glucose-1-phosphate thymidylyltransferase: CNQ36_02625, CNQ36_11825.
2) dTDP-glucose => dTDP-4-oxo-6-deoxy-D-glucose. dTDP-glucose <=> dTDP-4-oxo-6-deoxy-D-glucose + H2O (R06513, EC 4.2.1.46). Catalysed by dTDP-glucose 4,6-dehydratase: CNQ36_32415, rfbB (CNQ36_11820), CNQ36_18210.
3) dTDP-4-oxo-6-deoxy-D-glucose <=> dTDP-4-dehydro-beta-L-rhamnose (R06514, EC 5.1.3.13). Catalysed by dTDP-4-dehydrorhamnose 3,5-epimerase: rfbC (CNQ36_11810), rfbC (CNQ36_29560).
4) dTDP-4-dehydro-beta-L-rhamnose => dTDP-L-rhamnose. dTDP-L-rhamnose + NADP+ <=> dTDP-4-dehydro-beta-L-rhamnose + NADPH + H+ (R02777, EC 1.1.1.133). Catalysed by dTDP-4-dehydrorhamnose reductase: rfbD (CNQ36_11815).

[Further reactions]
- UDP-glucose => UDP-glucuronate. UDP-glucose + H2O + 2 NAD+ <=> UDP-glucuronate + 2 NADH + 2 H+ (R00286, EC 1.1.1.22). Catalysed by UDPglucose 6-dehydrogenase: CNQ36_13945.
- N-Acetyl-D-mannosamine 6-phosphate <=> N-Acetylneuraminate 9-phosphate. N-Acetylneuraminate 9-phosphate + Orthophosphate <=> N-Acetyl-D-mannosamine 6-phosphate + Phosphoenolpyruvate + H2O (R04435, EC 2.5.1.56). Catalysed by N-acetylneuraminate synthase: CNQ36_22015.
- D-Glucose 1-phosphate <=> CDP-glucose. CTP + D-Glucose 1-phosphate <=> Diphosphate + CDP-glucose (R00956, EC 2.7.7.33). Catalysed by glucose-1-phosphate cytidylyltransferase: CNQ36_29595.
- UDP-N-acetyl-alpha-D-glucosamine => UDP-N-acetyl-2-amino-2-deoxy-D-glucuronate. UDP-N-acetyl-alpha-D-glucosamine + 2 NAD+ + H2O <=> UDP-N-acetyl-2-amino-2-deoxy-D-glucuronate + 2 NADH + 2 H+ (R00421, EC 1.1.1.136). Catalysed by UDP-N-acetyl-D-glucosamine dehydrogenase: CNQ36_21505.
- N-Acetyl-D-mannosamine => N-Acetylneuraminate. N-Acetylneuraminate + Orthophosphate <=> N-Acetyl-D-mannosamine + Phosphoenolpyruvate + H2O (R01804, EC 2.5.1.56). Catalysed by N-acetylneuraminate synthase: CNQ36_22015.
- GDP-4-dehydro-6-deoxy-D-mannose => GDP-4-amino-4,6-dideoxy-alpha-D-mannose. GDP-4-amino-4,6-dideoxy-alpha-D-mannose + 2-Oxoglutarate <=> GDP-4-dehydro-6-deoxy-D-mannose + L-Glutamate (R10460, EC 2.6.1.102). Catalysed by perosamine synthetase: CNQ36_29920.
- D-Glucose 1-phosphate <=> UDP-glucose. UTP + D-Glucose 1-phosphate <=> Diphosphate + UDP-glucose (R00289, EC 2.7.7.9). Catalysed by UTP--glucose-1-phosphate uridylyltransferase: galU (CNQ36_14570).
- N-Acetyl-alpha-D-glucosamine 1-phosphate => UDP-N-acetyl-alpha-D-glucosamine. UTP + N-Acetyl-alpha-D-glucosamine 1-phosphate <=> Diphosphate + UDP-N-acetyl-alpha-D-glucosamine (R00416, EC 2.7.7.23). Catalysed by bifunctional UDP-N-acetylglucosamine pyrophosphorylase / glucosamine-1-phosphate N-acetyltransferase: glmU (CNQ36_14270).

[Other genes on the map]
- galE (CNQ36_30950): UDP-glucose 4-epimerase GalE [K01784; EC 5.1.3.2]
- galE (CNQ36_13620): UDP-glucose 4-epimerase GalE [K01784; EC 5.1.3.2]
- galE (CNQ36_14335): UDP-glucose 4-epimerase GalE [K01784; EC 5.1.3.2]
- CNQ36_18250: UDP-glucose 4-epimerase [K01784; EC 5.1.3.2]
- CNQ36_19780: NAD-dependent dehydratase [K01784; EC 5.1.3.2]
- manA (CNQ36_13800): mannose-6-phosphate isomerase, class I [K01809; EC 5.3.1.8]
- CNQ36_13815: phosphomannomutase/phosphoglucomutase [K01840; EC 5.4.2.8]
- CNQ36_22170: phosphomannomutase [K01840; EC 5.4.2.8]

[Compounds on the reference map, across all species]
UDP-glucose; UDP-N-acetyl-alpha-D-glucosamine; UDP-alpha-D-galactose; D-Fructose 6-phosphate; GDP-mannose; D-Glucose 1-phosphate; CMP-N-acetylneuraminate; UDP-glucuronate; UDP-N-acetyl-D-galactosamine; N-Acetylneuraminate; D-Mannose 6-phosphate; GDP-L-fucose; CDP-glucose; UDP-D-galacturonate; D-Mannose 1-phosphate; N-Acetyl-D-mannosamine; dTDP-4-dehydro-beta-L-rhamnose; dTDP-glucose; UDP-N-acetyl-D-mannosamine; CDP-4-dehydro-6-deoxy-D-glucose; GDP-4-dehydro-6-deoxy-D-mannose; CDP-abequose; UDP-L-iduronate; GDP-6-deoxy-D-talose; GDP-6-deoxy-D-mannose; dTDP-6-deoxy-beta-L-talose; dTDP-L-rhamnose; CDP-3,6-dideoxy-D-glucose; CDP-3,6-dideoxy-D-mannose; UDP-alpha-D-galactofuranose; dTDP-4-amino-4,6-dideoxy-D-glucose; CDP-4-dehydro-3,6-dideoxy-D-glucose; dTDP-4-amino-4,6-dideoxy-D-galactose; N-Acetyl-alpha-D-glucosamine 1-phosphate; UDP-N-acetyl-2-amino-2-deoxy-D-glucuronate; UDP-2-acetamido-4-dehydro-2,6-dideoxyglucose; UDP-2-acetamido-4-amino-2,4,6-trideoxy-alpha-D-glucose; dTDP-4-acetamido-4,6-dideoxy-D-glucose; UDP-N-acetyl-D-mannosaminouronate; dTDP-D-fucose; dTDP-4-oxo-6-deoxy-D-glucose; dTDP-3-oxo-6-deoxy-D-glucose; dTDP-3-amino-3,6-dideoxy-D-glucose; UDP-N-acetyl-D-galactosaminuronic acid; CDP-4-dehydro-3,6-dideoxy-D-glucose epimer; CDP-ascarylose; UDP-2,3-diacetamido-2,3-dideoxy-alpha-D-glucuronate; UDP-2,3-diacetamido-2,3-dideoxy-alpha-D-mannuronate; UDP-2-acetamido-2,6-dideoxy-beta-L-arabino-hexos-4-ulose; dTDP-3-amino-3,6-dideoxy-alpha-D-galactopyranose; dTDP-3-dehydro-6-deoxy-alpha-D-galactopyranose; UDP-4-amino-4,6-dideoxy-N-acetyl-beta-L-altrosamine; UDP-2,4-bis(acetamido)-2,4,6-trideoxy-beta-L-altropyranose; 2,4-Bis(acetamido)-2,4,6-trideoxy-beta-L-altropyranose; Pseudaminic acid; CMP-pseudaminic acid; dTDP-3-acetamido-3,6-dideoxy-alpha-D-galactopyranose; UDP-2-acetamido-3-amino-2,3-dideoxy-alpha-D-glucuronate; UDP-2-acetamido-2-deoxy-alpha-D-ribo-hex-3-uluronate; dTDP-4-acetamido-4,6-dideoxy-alpha-D-galactose; GDP-4-dehydro-3,6-dideoxy-alpha-D-mannose; GDP-beta-L-colitose; GDP-4-amino-4,6-dideoxy-alpha-D-mannose; GDP-4-acetamido-4,6-dideoxy-alpha-D-mannose; dTDP-alpha-D-fucofuranose; UDP-2-acetamido-2,6-dideoxy-beta-L-talose; UDP-2-acetamido-2,6-dideoxy-beta-L-lyxo-4-hexulose; UDP-N-acetyl-beta-L-fucosamine; UDP-2-acetamido-2-deoxy-alpha-D-galacturonamide; UDP-2,3-dideoxy-2-acetamido-3-acetamidino-alpha-D-mannuronic acid; UDP-2-acetamido-4-(D-alanylamino)-2,4,6-trideoxy-alpha-D-glucopyranose; UDP-2-acetamido-4-(D-alanylamino)-2,4,6-trideoxy-alpha-D-mannopyranose; 2-Acetamido-4-(D-alanylamino)-2,4,6-trideoxy-D-mannopyranose; 5-N-Acetyl-7-N-(D-alanyl)-legionaminic acid; CMP-5-N-acetyl-7-N-(D-alanyl)-legionaminic acid; UDP-2,4-diacetamido-2,4,6-trideoxy-beta-L-idose; UDP-2,4-diacetamido-2,4,6-trideoxy-beta-L-gulose; 2,4-Diacetamido-2,4,6-trideoxy-beta-L-gulose; 5,7-Diacetamido-3,5,7,9-tetradeoxy-L-glycero-D-galacto-non-2-ulosonic acid; CMP-5,7-diacetamido-3,5,7,9-tetradeoxy-L-glycero-D-galacto-non-2-ulosonic acid; dTDP-3-acetamido-3,6-dideoxy-alpha-D-glucose; UDP-2-acetamido-2,6-dideoxy-beta-L-mannose; UDP-2-acetamido-2,6-dideoxy-beta-L-glucose; UDP-2-acetamido-2,6-dideoxy-alpha-D-galactose; UDP-2-acetamido-2,6-dideoxy-alpha-D-glucose; UDP-2,6-dideoxy-2-acetamidino-beta-L-galactose; UDP-4-amino-4,6-dideoxy-N-acetyl-beta-L-idosamine; GDP-N-formyl-alpha-D-perosamine; UDP-2-acetamido-4-amino-2,4,6-trideoxy-D-galactose; UDP-2-acetamido-2-deoxy-L-altruronic acid

[Modules complete in this genome]
- dTDP-L-Rha biosynthesis, Glc-1P => dTDP-L-Rha (M00793)

[Related pathways]
- Amino sugar and nucleotide sugar metabolism
